sulfoquinovosyl diacylglycerol biosynthesis

Organism: Oropetium thomaeum
Source: OthomaeumCyc enzyme list, placed on PMN pathways by enzyme name (computationally predicted pathway/genome database)

Identifier: PWYQT-4427
Synonyms: SQDG biosynthesis
Pathway class: Fatty Acid and Lipid Biosynthesis
Evidence in the reference record: computational

Summary (from the reference record of this pathway):
Photosynthetic membranes, such as plant chloroplast membranes, need a certain amount of anionic lipids for their proper function. These anionic lipids can be either provided as phospholipids (i.e. phosphatidylglycerol) or sulfolipids (i.e. sulfoquinovosyldiacylglycerol or SQDG). SQDG is also classified as a glycolipid. However the characteristic structure of SQDG is the unique head group constituent sulfoquinovose, which is a derivative of glucose where 6-hydroxy is replaced by sulfonate. The synthesis of SQDG is not crucial under normal growth condition. It only becomes important when phosphate is limited[PMID 9465123]. Under such conditions, the increase of SQDG levels compensates the decrease of phospholipids and ensures a constant proportion of anionic lipids in chloroplast membranes [PMID 14675442].

Reaction steps:
1. UDP-α-D-glucose + sulfite + H+ => UDP-α-D-sulfoquinovopyranose + H2O (EC 3.13.1.1; RXN-1223)
   enzyme: UDP-sulfoquinovose synthase, encoded by Oropetium_20150105_27235, Oropetium_20150105_05222
2. UDP-α-D-sulfoquinovopyranose + a 1,2-diacyl-sn-glycerol => a 1,2-diacyl-3-(6-sulfo-α-D-quinovosyl)-sn-glycerol + UDP + H+ (EC 2.4.1; RXN-1224)
   enzyme: sulfoquinovosyldiacylglycerol synthase, encoded by Oropetium_20150105_00791, Oropetium_20150105_08931, Oropetium_20150105_07092

Genes (5): Oropetium_20150105_27235, Oropetium_20150105_05222, Oropetium_20150105_00791, Oropetium_20150105_08931, Oropetium_20150105_07092
